19 > 2 > 2 > 12 > 3 > 3 > 13
Solanum tuberosum, MapMan bin assignment (Mercator4 v7, UniTato)

Identifier: 19.2.2.12.3.3.13
Parent bin: Protein homeostasis > ubiquitin-proteasome system > ubiquitin-fold protein conjugation > CULLIN-based E3 ubiquitin ligase activities > CUL1-based/SCF E3 ubiquitin ligase complexes > F-BOX regulatory substrate adaptor activities

Genes assigned to this bin (2):
- Soltu.DM.06G034470
- Soltu.DM.09G020600
